One subsystem of EMBL GEMs Chryseobacterium arachidis DSM 27619, a genome-scale metabolic model of Chryseobacterium arachidis DSM 27619: 14 reactions and 17 genes.
The model file names no subsystems; reactions are grouped by the subsystem or pathway that their identifiers have in BiGG, VMH, KEGG or MetaCyc, so a group may be only a fragment of its pathway.

reaction | equation | compartment | EC | gene rule | PMID
Oxoglutarate dehydrogenase (dihydrolipoamide S-succinyltransferase) | CoA + S Succinyldihydrolipoamide => Succinyl-CoA + Dihydrolipoamide | cytosol | 2.3.1.61 | WP_072956166.1 or WP_072956210.1 | -
Succinyl-CoA synthetase (ADP-forming) | ATP + CoA + Succinate <=> ADP + Phosphate + Succinyl-CoA | cytosol | 6.2.1.5 | WP_072955018.1 and WP_072963983.1 | -
Fumarase | Fumarate + H2O <=> L-Malate | cytosol | 4.2.1.2 | WP_072958507.1 or WP_072958510.1 | -
Malate dehydrogenase | L-Malate + NAD+ <=> H+ + NADH + Oxaloacetate | cytosol | 1.1.1.37 | WP_072952957.1 or WP_072958930.1 | -
Citrate synthase | Acetyl-CoA + H2O + Oxaloacetate => Citrate + CoA + H+ | cytosol | 2.3.3.3 | WP_072953538.1 | -
Aconitase | Citrate <=> Isocitrate | cytosol | 4.2.1.3 | WP_072958270.1 or WP_072958273.1 | -
Aconitase (half-reaction B, Isocitrate hydro-lyase) | Cis-Aconitate + H2O <=> Isocitrate | cytosol | 4.2.1.3 | WP_072958270.1 | -
Isocitrate dehydrogenase (NADP) | Isocitrate + NADP+ <=> 2-Oxoglutarate + CO2 + NADPH | cytosol | 1.1.1.42 | WP_072960562.1 | -
2-Oxogluterate dehydrogenase | 2-Oxoglutarate + CoA + NAD+ => CO2 + NADH + Succinyl-CoA | cytosol | 2.3.1.61 | WP_072956210.1 and WP_072956213.1 and WP_072956348.1 | -
2 oxoglutarate decarboxylase | 2-Oxoglutarate + H+ => CO2 + Succinic semialdehyde | cytosol | 4.1.1.71 | WP_072963647.1 | -
Aconitase (half-reaction A, Citrate hydro-lyase) | Citrate <=> Cis-Aconitate + H2O | cytosol | 4.2.1.3 | WP_072958270.1 | -
Malate dehydrogenase (ubiquinone 8 as acceptor) | L-Malate + Ubiquinone-8 => Oxaloacetate + Ubiquinol-8 | cytosol | - | WP_072957789.1 | -
Malate dehydrogenase (menaquinone 8 as acceptor) | L-Malate + Menaquinone 8 => Menaquinol 8 + Oxaloacetate | cytosol | - | WP_072957789.1 | -
Succinate dehydrogenase | FADH2 + Fumarate => FAD + Succinate | cytosol | 1.3.5.1 | WP_072952879.1 | -

Subsystem: Citric Acid Cycle